S-adenosylmethioninamine biosynthesis in Chondrus crispus

Class: Amine and polyamine biosynthesis. Proteins placed by automatic annotation (unreviewed entries).

Other members. Genes: CHC_T00002455001 (R7Q777)
